Pyrimidine metabolism in Actinopolymorpha cephalotaxi CPCC 202808
Subsystem of EMBL GEMs Actinopolymorpha cephalotaxi CPCC 202808, a genome-scale metabolic model of Actinopolymorpha cephalotaxi CPCC 202808. It holds 4 reactions and 3 genes.
The model file names no subsystems; reactions are grouped by the subsystem or pathway that their identifiers have in BiGG, VMH, KEGG or MetaCyc, so a group may be only a fragment of its pathway.

- CTP + H+ + H2O → Ammonium + UTP in the cytosol. DCTP deaminase (EC 3.5.4.13), encoded by WP_092890243.1.
- Cytidine + ITP → CMP + H+ + IDP in the cytosol. ITP:cytidine 5'-phosphotransferase (EC 2.7.1.48), encoded by WP_092884576.1.
- DUMP + H+ + 5,10-Methylenetetrahydrofolate + Nicotinamide adenine dinucleotide phosphate - reduced → DTMP + Nicotinamide adenine dinucleotide phosphate + 5,6,7,8-Tetrahydrofolate in the cytosol. Thymidylate synthase (FAD dependent) (EC 2.1.1.148), encoded by WP_092883235.1.
- ITP + Uridine → H+ + IDP + UMP in the cytosol. Uridine kinase (ITP:Uridine) (EC 2.7.1.48), encoded by WP_092884576.1.